L-lysine biosynthesis via DAP pathway in Vibrio rumoiensis 1S-45

Class: Amino-acid biosynthesis. Proteins placed by automatic annotation (unreviewed entries).

Sub-pathway: (S)-tetrahydrodipicolinate from L-aspartate
Step 1 of 4: aspartate kinase (EC 2.7.2.4). Genes: A1QC_05495 (A0A1E5E5T8)
  L-aspartate + ATP = 4-phospho-L-aspartate + ADP [RHEA:23776]
Step 1 of 4: aspartate kinase (EC 2.7.2.4); homoserine dehydrogenase (EC 1.1.1.3). Genes: A1QC_03410 (A0A1E5E6B9)
  L-aspartate + ATP = 4-phospho-L-aspartate + ADP [RHEA:23776]
  L-homoserine + NAD(+) = L-aspartate 4-semialdehyde + NADH + H(+) [RHEA:15757]
  L-homoserine + NADP(+) = L-aspartate 4-semialdehyde + NADPH + H(+) [RHEA:15761]
Step 1 of 4: aspartate kinase (EC 2.7.2.4); homoserine dehydrogenase (EC 1.1.1.3). Genes: A1QC_13840 (A0A1E5DYH3)
  L-aspartate + ATP = 4-phospho-L-aspartate + ADP [RHEA:23776]
  L-homoserine + NADP(+) = L-aspartate 4-semialdehyde + NADPH + H(+) [RHEA:15761]
  L-homoserine + NAD(+) = L-aspartate 4-semialdehyde + NADH + H(+) [RHEA:15757]
Step 2 of 4: aspartate-semialdehyde dehydrogenase (EC 1.2.1.11). Genes: asd (A1QC_13510, A0A1E5DYP1), asd (A1QC_11355, A0A1E5E0N2)
  L-aspartate 4-semialdehyde + phosphate + NADP(+) = 4-phospho-L-aspartate + NADPH + H(+) [RHEA:24284]
Step 3 of 4: 4-hydroxy-tetrahydrodipicolinate synthase (EC 4.3.3.7). Genes: dapA (A1QC_02190, A0A1E5E0G9)
  L-aspartate 4-semialdehyde + pyruvate = (2S,4S)-4-hydroxy-2,3,4,5-tetrahydrodipicolinate + H2O + H(+) [RHEA:34171]

Sub-pathway: LL-2,6-diaminopimelate from (S)-tetrahydrodipicolinate (succinylase route)
Step 1 of 3: 2,3,4,5-tetrahydropyridine-2,6-dicarboxylate N-succinyltransferase (EC 2.3.1.117). Genes: dapD (A1QC_08090, A0A1E5E2T7)
  (S)-2,3,4,5-tetrahydrodipicolinate + succinyl-CoA + H2O = (S)-2-succinylamino-6-oxoheptanedioate + CoA [RHEA:17325]
Step 3 of 3: succinyl-diaminopimelate desuccinylase (EC 3.5.1.18). Genes: dapE (A1QC_02210, A0A1E5E0H7)
  N-succinyl-(2S,6S)-2,6-diaminopimelate + H2O = (2S,6S)-2,6-diaminopimelate + succinate [RHEA:22608]

Sub-pathway: DL-2,6-diaminopimelate from LL-2,6-diaminopimelate
Step 1 of 1: diaminopimelate epimerase (EC 5.1.1.7). Genes: dapF (A1QC_07435, A0A1E5E350)
  (2S,6S)-2,6-diaminopimelate = meso-2,6-diaminopimelate [RHEA:15393]

Sub-pathway: L-lysine from DL-2,6-diaminopimelate
Step 1 of 1: diaminopimelate decarboxylase (EC 4.1.1.20). Genes: lysA (A1QC_07430, A0A1E5E3A0)
  meso-2,6-diaminopimelate + H(+) = L-lysine + CO2 [RHEA:15101]
